MapMan bin: Protein translocation > nucleus
Species: Schrenkiella parvula
Database: MapMan bin assignment (PLAZA 5.0)
Identifier: 23.5
Parent bin: Protein translocation
Child terms with annotated genes: Protein translocation > nucleus > nucleocytoplasmic transport (71)

Protein translocation > nucleus > nucleocytoplasmic transport (71):
Sp1g05900 Sp1g07880 Sp1g09000 Sp1g10180 Sp1g11500 Sp1g13290 Sp1g22490 Sp1g23460 Sp1g23550 Sp1g24160 Sp1g28860 Sp1g38990 Sp1g41160 Sp2g00410 Sp2g04870 Sp2g19660 Sp2g20420 Sp2g25780 Sp2g28010 Sp3g02150 Sp3g03340 Sp3g03870 Sp3g04600 Sp3g05690 Sp3g07340
Sp3g07360 Sp3g07380 Sp3g08960 Sp3g12380 Sp3g14320 Sp3g14680 Sp3g15510 Sp3g23610 Sp3g30230 Sp4g09050 Sp4g12620 Sp4g14060 Sp4g22100 Sp4g23860 Sp4g27070 Sp4g28560 Sp5g00400 Sp5g03960 Sp5g05250 Sp5g05690 Sp5g27640 Sp5g28210 Sp5g30480 Sp5g34360 Sp5g35080
Sp5g35090 Sp6g02050 Sp6g15610 Sp6g17120 Sp6g20290 Sp6g24380 Sp6g24590 Sp6g25090 Sp6g27120 Sp6g36790 Sp6g37210 Sp6g39620 Sp7g01430 Sp7g14620 Sp7g25600 Sp7g28720 Sp7g30680 Sp7g34650 Sp7g37050 SpUn0909_0010 SpUn0909_0020
